Trehalose biosynthesis in Pontimonas salivibrio

Class: Glycan biosynthesis. Proteins placed by automatic annotation (unreviewed entries).

Member: trehalose-phosphatase (EC 3.1.3.12). Genes: C3B54_111577 (A0A2L2BS56)
  alpha,alpha-trehalose 6-phosphate + H2O = alpha,alpha-trehalose + phosphate [RHEA:23420]
